Clade-specific metabolism > Brassicaceae > glucosinolate biosynthesis > methylthioalkylmalate isomerase heterodimer > large subunit
Malus domestica, MapMan bin assignment (PLAZA 5.0)

Identifier: 30.1.1.3.1
Parent bin: Clade-specific metabolism > Brassicaceae > glucosinolate biosynthesis > methylthioalkylmalate isomerase heterodimer

Genes assigned to this bin (2):
- MD13G1222900
- MD16G1227200
